A KEGG organism pathway
Organism: Alcaligenes ammonioxydans (Prokaryotes > Bacteria > Betaproteobacteria > Alcaligenes)
Projected from a reference pathway through KEGG orthologs, so not all of it need apply to this organism.

Reactions
- L-Tryptophan => L-Formylkynurenine. L-Tryptophan + Oxygen <=> L-Formylkynurenine (R00678, EC 1.13.11.11). Catalysed by tryptophan 2,3-dioxygenase: kynA (FE795_16080).
- L-Formylkynurenine => L-Kynurenine. L-Formylkynurenine + H2O <=> Formate + L-Kynurenine (R01959, EC 3.5.1.9). Catalysed by arylformamidase: FE795_16085; arylformamidase: kynB (FE795_11790).
- 3-Hydroxy-L-kynurenine => 3-Hydroxyanthranilate. 3-Hydroxy-L-kynurenine + H2O <=> 3-Hydroxyanthranilate + L-Alanine (R02668, EC 3.7.1.3). Catalysed by kynureninase: kynU (FE795_02225), FE795_06475.
- 3-Hydroxyanthranilate => Cinnavalininate. 2 3-Hydroxyanthranilate + 4 Oxygen <=> Cinnavalininate + 2 Superoxide + 2 Hydrogen peroxide + 2 H+ (R02670, EC 1.11.1.6). Catalysed by catalase: FE795_11315, FE795_17180.
- Indole-3-acetaldehyde => Indole-3-acetate. Indole-3-acetaldehyde + NAD+ + H2O <=> Indole-3-acetate + NADH + H+ (R02678, EC 1.2.1.3). Catalysed by aldehyde dehydrogenase (NAD+): FE795_03425.
- (Indol-3-yl)acetamide => Indole-3-acetate. (Indol-3-yl)acetamide + H2O <=> Indole-3-acetate + Ammonia (R03096, EC 3.5.1.-). Catalysed by indoleacetamide hydrolase: iaaH (FE795_13680).
- 3-Indoleacetonitrile => Indole-3-acetate. 3-Indoleacetonitrile + 2 H2O <=> Indole-3-acetate + Ammonia (R03093, EC 3.5.5.1). Catalysed by nitrilase: FE795_00245, FE795_15545.
- L-Formylkynurenine => Formylanthranilate. L-Formylkynurenine + H2O <=> Formylanthranilate + L-Alanine (R03936, EC 3.7.1.3). Catalysed by kynureninase: kynU, FE795_06475.
- Formylanthranilate => Anthranilate. Formylanthranilate + H2O <=> Formate + Anthranilate (R00988, EC 3.5.1.9). Catalysed by arylformamidase: FE795_16085; arylformamidase: kynB.
- L-Kynurenine => Anthranilate. L-Kynurenine + H2O <=> Anthranilate + L-Alanine (R00987, EC 3.7.1.3). Catalysed by kynureninase: kynU, FE795_06475.
- 3-Hydroxykynurenamine => 4,8-Dihydroxyquinoline. 3-Hydroxykynurenamine + Oxygen <=> 4,8-Dihydroxyquinoline + Ammonia + Hydrogen peroxide (R04907, EC 1.4.3.4). Catalysed by monoamine oxidase: FE795_04280.
- 2-Oxoadipate => Glutaryl-CoA. 2-Oxoadipate + CoA + NAD+ <=> Glutaryl-CoA + CO2 + NADH + H+ (R01933, EC 1.2.1.-). Catalysed by dihydrolipoyl dehydrogenase: lpdA (FE795_04915), lpdA (FE795_09680), FE795_09720; 2-oxoglutarate dehydrogenase E2 component (dihydrolipoamide succinyltransferase): odhB (FE795_04910).
- Glutaryl-CoA => Crotonoyl-CoA. Glutaryl-CoA + Electron-transferring flavoprotein <=> Crotonoyl-CoA + Reduced electron-transferring flavoprotein + CO2 (R02488, EC 1.3.8.6). Catalysed by glutaryl-CoA dehydrogenase: FE795_03480.
- Crotonoyl-CoA => (S)-3-Hydroxybutanoyl-CoA. (S)-3-Hydroxybutanoyl-CoA <=> Crotonoyl-CoA + H2O (R03026, EC 4.2.1.17). Catalysed by enoyl-CoA hydratase: FE795_15435; 3-hydroxyacyl-CoA dehydrogenase / enoyl-CoA hydratase / 3-hydroxybutyryl-CoA epimerase: FE795_16810.
- (S)-3-Hydroxybutanoyl-CoA => Acetoacetyl-CoA. (S)-3-Hydroxybutanoyl-CoA + NAD+ <=> Acetoacetyl-CoA + NADH + H+ (R01975, EC 1.1.1.35). Catalysed by 3-hydroxyacyl-CoA dehydrogenase / enoyl-CoA hydratase / 3-hydroxybutyryl-CoA epimerase: FE795_16810.
- Acetoacetyl-CoA => Acetyl-CoA. 2 Acetyl-CoA <=> CoA + Acetoacetyl-CoA (R00238, EC 2.3.1.9). Catalysed by acetyl-CoA C-acetyltransferase: FE795_00610, FE795_09775, FE795_12945, FE795_16805.
- 5-Hydroxy-N-formylkynurenine => 5-Hydroxykynurenine. 5-Hydroxy-N-formylkynurenine + H2O <=> 5-Hydroxykynurenine + Formate (R04911, EC 3.5.1.9). Catalysed by arylformamidase: FE795_16085; arylformamidase: kynB.
- 5-Hydroxykynurenamine => 4,6-Dihydroxyquinoline. 5-Hydroxykynurenamine + H2O + Oxygen <=> 4,6-Dihydroxyquinoline + Ammonia + Hydrogen peroxide + H2O (R04908, EC 1.4.3.4). Catalysed by monoamine oxidase: FE795_04280.
- Serotonin => 5-Hydroxyindoleacetaldehyde. Serotonin + H2O + Oxygen <=> 5-Hydroxyindoleacetaldehyde + Ammonia + Hydrogen peroxide (R02908, EC 1.4.3.4). Catalysed by monoamine oxidase: FE795_04280.
- 5-Hydroxyindoleacetaldehyde => 5-Hydroxyindoleacetate. 5-Hydroxyindoleacetaldehyde + NAD+ + H2O <=> 5-Hydroxyindoleacetate + H+ + NADH (R04903, EC 1.2.1.3). Catalysed by aldehyde dehydrogenase (NAD+): FE795_03425.
- Tryptamine => Indole-3-acetaldehyde. Tryptamine + H2O + Oxygen <=> Indole-3-acetaldehyde + Ammonia + Hydrogen peroxide (R02173, EC 1.4.3.4). Catalysed by monoamine oxidase: FE795_04280.

The pathway described above: Tryptophan metabolism - Alcaligenes ammonioxydans
KEGG pathway aamm00380
Class: Metabolism > Amino acid metabolism
